SNARE interactions in vesicular transport - Tremella mesenterica
KEGG pathway tms04130
Organism: Tremella mesenterica (Eukaryotes > Fungi > Basidiomycetes > Tremellomycetes)
Genes are placed on KEGG's reference pathway by orthology. The organism may not use every step.
Class: Genetic Information Processing > Folding, sorting and degradation

Interactions and regulation (reference wiring, genes placed by orthology)
* Key: -> activation, -| inhibition, => induced expression, =| repressed expression, --- binding, -+- dissociation, ..> indirect effect, -/- lost interaction, ... state change.
* TREMEDRAFT_27503 [VAMP4]/TREMEDRAFT_42350 [VAMP4] -> TREMEDRAFT_74009 [STX1B_2_3]
* TREMEDRAFT_27503 [VAMP4]/TREMEDRAFT_42350 [VAMP4] -> the complex of TREMEDRAFT_60250 [STX16] + TREMEDRAFT_67822 [VTI1]
* TREMEDRAFT_40140 [YKT6] -> the complex of TREMEDRAFT_67822 [VTI1] + TREMEDRAFT_66698 [STX8]/TREMEDRAFT_37265 [VAM7]
* TREMEDRAFT_70113 [BET1] -> the complex of TREMEDRAFT_70022 [SEC22] + TREMEDRAFT_28693 [GOSR2] + TREMEDRAFT_27331 [STX5]
* TREMEDRAFT_70022 [SEC22] -> the complex of TREMEDRAFT_64527 [SEC20] + TREMEDRAFT_69965 [STX18]

Genes
* TREMEDRAFT_74009: hypothetical protein [K08486]
* TREMEDRAFT_60250: hypothetical protein [K08489]
* TREMEDRAFT_27331: hypothetical protein [K08490]
* TREMEDRAFT_69965: hypothetical protein [K08492]
* TREMEDRAFT_67822: hypothetical protein [K08493]
* TREMEDRAFT_28241: hypothetical protein [K08495]
* TREMEDRAFT_28693: hypothetical protein [K08496]
* TREMEDRAFT_64527: hypothetical protein [K08497]
* TREMEDRAFT_66698: hypothetical protein [K08501]
* TREMEDRAFT_37265: hypothetical protein [K08502]
* TREMEDRAFT_70113: hypothetical protein [K08504]
* TREMEDRAFT_27503: hypothetical protein [K08513]
* TREMEDRAFT_42350: hypothetical protein [K08513]
* TREMEDRAFT_61181: hypothetical protein [K08515]
* TREMEDRAFT_40140: hypothetical protein [K08516]
* TREMEDRAFT_70022: hypothetical protein [K08517]
